A KEGG organism pathway
Organism: Nitrosococcus halophilus (Prokaryotes > Bacteria > other Gammaproteobacteria > Nitrosococcus)
Derived from the reference map by orthology, which does not show that the pathway is active here.

Reactions
  L-Methionine => S-Adenosyl-L-methionine. Orthophosphate + Diphosphate + S-Adenosyl-L-methionine <=> ATP + L-Methionine + H2O (R00177, EC 2.5.1.6). Catalysed by S-adenosylmethionine synthetase: Nhal_0524, Nhal_1396.
  3-Dehydroshikimate => 3,5-Dehydroshikimate. 3-Dehydroshikimate + NADP+ <=> 3,5-Dehydroshikimate + NADPH + H+ (R12885, EC 1.1.1.25). Catalysed by shikimate dehydrogenase: Nhal_3712.

The pathway described above: Biosynthesis of various plant secondary metabolites - Nitrosococcus halophilus
KEGG pathway nhl00999
Class: Metabolism > Biosynthesis of other secondary metabolites
